Organism: Helianthus annuus
Source: MapMan bin assignment (PLAZA 5.0)

Genes assigned to this bin (2):
- HanXRQChr01g0008131
- HanXRQChr10g0289391

MapMan bin: RNA processing > organelle machinery > RNA modification > C-to-U RNA editing > PPR-type RNA editing factor activities > RNA editing factor (POCO)
Identifier: 16.11.3.3.4.20
Parent bin: RNA processing > organelle machinery > RNA modification > C-to-U RNA editing > PPR-type RNA editing factor activities
